Thiamine diphosphate biosynthesis in Exophiala spinifera

Class: Cofactor biosynthesis. Proteins placed by automatic annotation (unreviewed entries).

Sub-pathway: thiamine diphosphate from thiamine
Step 1 of 1: thiamine diphosphokinase (EC 2.7.6.2). Genes: PV08_11780 (A0A0D2BFB8)
  thiamine + ATP = thiamine diphosphate + AMP + H(+) [RHEA:11576]

Sub-pathway: thiamine phosphate from 4-amino-2-methyl-5-diphosphomethylpyrimidine and 4-methyl-5-(2-phosphoethyl)-thiazole
Step 1 of 1: thiamine phosphate synthase (EC 2.5.1.3); hydroxyethylthiazole kinase (EC 2.7.1.50). Genes: PV08_07624 (A0A0D2BU83)
  2-(2-carboxy-4-methylthiazol-5-yl)ethyl phosphate + 4-amino-2-methyl-5-(diphosphooxymethyl)pyrimidine + 2 H(+) = thiamine phosphate + CO2 + diphosphate [RHEA:47848]
  2-[(2R,5Z)-2-carboxy-4-methylthiazol-5(2H)-ylidene]ethyl phosphate + 4-amino-2-methyl-5-(diphosphooxymethyl)pyrimidine + 2 H(+) = thiamine phosphate + CO2 + diphosphate [RHEA:47844]
  4-methyl-5-(2-phosphooxyethyl)-thiazole + 4-amino-2-methyl-5-(diphosphooxymethyl)pyrimidine + H(+) = thiamine phosphate + diphosphate [RHEA:22328]
  5-(2-hydroxyethyl)-4-methylthiazole + ATP = 4-methyl-5-(2-phosphooxyethyl)-thiazole + ADP + H(+) [RHEA:24212]

Not placed at a step:
Member. Genes: PV08_07590 (A0A0D2B7Z8), PV08_02302 (A0A0D2BHF3)
  N(6)-(pyridoxal phosphate)-L-lysyl-[4-amino-5-hydroxymethyl-2-methylpyrimidine phosphate synthase] + L-histidyl-[4-amino-5-hydroxymethyl-2-methylpyrimidine phosphate synthase] + 2 Fe(3+) + 4 H2O = L-lysyl-[4-amino-5-hydroxymethyl-2-methylpyrimidine phosphate synthase] + (2S)-2-amino-5-hydroxy-4-oxopentanoyl-[4-amino-5-hydroxymethyl-2-methylpyrimidine phosphate synthase] + 4-amino-2-methyl-5-(phosphooxymethyl)pyrimidine + 3-oxopropanoate + 2 Fe(2+) + 2 H(+) [RHEA:65756]
